FAM117B
Organism: Homo sapiens
Evidence: text mining, prediction, high-throughput screens or automatic expansion of pathway diagrams; not curated as such by hand
Identifier: Q6P1L5
Protein name: Protein FAM117B

Text-mined or predicted regulation:
Transcription factors without a cited paper, each regulates transcription of FAM117B: CEBPA, E2F1, EGR1, ESR1, ETS1, FOS, GATA3, MITF, PRDM14, STAT1, TAL1, TFAP2C [PAZAR, DoRothEA confidence D]